# maker-scaffold06446-augustus-gene-0.7 targets

Organism: Castanea mollissima
Source: PlantRegMap

Genes with the motif in their promoter (620):
maker-scaffold17792-snap-gene-0.5, g1742, g17208, g3342, g1942, g51369, g35804, g1508, g48207, augustus_masked-scaffold16479-abinit-gene-0.1, snap_masked-scaffold03530-abinit-gene-0.7, g20736, g73092, g25491, g27268, g70326, g25842, augustus_masked-scaffold01136-abinit-gene-0.9, maker-scaffold00448-snap-gene-1.18, g21199, g3668, maker-scaffold00072-snap-gene-0.26, g36855, g68462, g70265,
g47750, maker-scaffold04881-augustus-gene-0.17, maker-scaffold02766-snap-gene-0.26, g53984, g66545, g14912, g16262, g30702, maker-scaffold22799-snap-gene-0.5, g39509, g49600, g46309, g65735, g62139, maker-scaffold08916-augustus-gene-0.5, g38725, g39382, maker-scaffold02530-snap-gene-0.34, augustus_masked-scaffold00474-abinit-gene-0.5, g36256, g21761, g7543, g42461, g71813, maker-scaffold04966-augustus-gene-0.12,
g16777, g65933, g28956, g48864, g5750, g49129, g44593, g70164, g75671, g17174, maker-scaffold34523-snap-gene-0.2, g37020, g70085, augustus_masked-scaffold02650-abinit-gene-0.6, maker-scaffold06210-snap-gene-0.8, g50688, g22515, maker-scaffold01687-snap-gene-0.27, g65964, g79761, g31095, maker-scaffold02135-augustus-gene-0.28, g59116, g40561, g54960,
snap_masked-scaffold04530-abinit-gene-0.8, augustus_masked-scaffold04895-abinit-gene-0.1, g71882, g69624, g12933, g60631, g45244, g32098, maker-scaffold06396-snap-gene-0.13, g56503, maker-scaffold00713-augustus-gene-0.40, augustus_masked-scaffold00778-abinit-gene-0.13, g13955, g66474, maker-scaffold20019-snap-gene-0.1, g5823, g59438, maker-scaffold00232-augustus-gene-0.39, g74060, g64377, g692, g46979, g39613, g36179, g50362,
g28829, g20324, maker-scaffold03124-augustus-gene-0.14, g7578, augustus_masked-scaffold10501-abinit-gene-0.0, g73577, maker-scaffold00346-snap-gene-0.49, g48240, g58797, g35311, g62978, maker-scaffold00887-snap-gene-0.41, g36327, augustus_masked-scaffold03013-abinit-gene-0.0, g65810, g12943, augustus_masked-scaffold00018-abinit-gene-2.0, maker-scaffold06747-snap-gene-0.10, g66560, g54385, g23678, g53484, g32949, g38683, g44408,
g22961, maker-scaffold10929-augustus-gene-0.10, g35210, g60316, g59818, maker-scaffold00938-augustus-gene-0.32, augustus_masked-scaffold12913-abinit-gene-0.0, g65729, g74055, g75816, g67116, g25504, g60022, g60610, g23280, g26727, g12672, augustus_masked-scaffold40276-abinit-gene-0.0, g2586, maker-scaffold07939-snap-gene-0.16, g13539, g63989, g45334, g37134, g4930,
g69777, g31686, g2341, g8600, g71230, maker-scaffold00329-augustus-gene-0.40, g31074, g9692, g46627, g67960, g52710, g64870, maker-scaffold02167-snap-gene-0.22, g42650, g5503, g38474, g16229, maker-scaffold00522-augustus-gene-0.31, g51832, g41542, maker-scaffold11777-augustus-gene-0.6, snap_masked-scaffold00858-abinit-gene-0.22, g24387, g544, g15989,
maker-scaffold08205-augustus-gene-0.12, g59089, maker-scaffold04952-augustus-gene-0.20, maker-scaffold35426-augustus-gene-0.4, g26996, maker-scaffold00907-augustus-gene-0.44, g66081, g42493, g29588, g73948, augustus_masked-scaffold04073-abinit-gene-0.3, maker-scaffold00029-augustus-gene-0.30, g68410, g19216, g63465, g35572, g55244, g34654, g52832, g52790, g31897, maker-scaffold00017-snap-gene-1.67, g4512, g56537, maker-scaffold17204-snap-gene-0.4,
g55630, g52978, g10643, g19623, maker-scaffold05838-augustus-gene-0.3, g13835, g25013, g21504, maker-scaffold00723-augustus-gene-0.43, g62992, g62074, g9953, g7736, g67800, g61402, g1143, g68109, g75550, maker-scaffold18333-augustus-gene-0.0, augustus_masked-scaffold37032-abinit-gene-0.0, g16871, g20832, g22950, maker-scaffold19210-augustus-gene-0.7, g53299,
maker-scaffold00487-augustus-gene-0.34, g37961, g70629, g16767, snap_masked-scaffold03559-abinit-gene-0.17, g79323, g65435, g1688, g79504, g39664, maker-scaffold11251-snap-gene-0.10, g29343, maker-scaffold00598-augustus-gene-0.47, augustus_masked-scaffold13152-abinit-gene-0.1, g57065, augustus_masked-scaffold02728-abinit-gene-0.7, g23490, g35629, g56800, maker-scaffold17490-augustus-gene-0.2, maker-scaffold06801-augustus-gene-0.5, g48803, g49179, g10386, g45960,
maker-scaffold16197-augustus-gene-0.4, g77853, g67371, g26921, g12097, g31905, g62075, g2390, g61866, maker-scaffold03362-snap-gene-0.16, maker-scaffold06339-augustus-gene-0.9, g6494, maker-scaffold02191-augustus-gene-0.20, g66759, augustus_masked-scaffold02507-abinit-gene-0.5, g77123, g7468, g45016, g53573, maker-scaffold01997-snap-gene-0.21, maker-scaffold00110-snap-gene-1.49, g49068, g5379, g18002, g434,
g46449, maker-scaffold06687-snap-gene-0.16, g52346, g72425, g17440, g6380, g72687, g57186, g50361, g60739, maker-scaffold00451-augustus-gene-0.28, g41804, g53647, g44189, augustus_masked-scaffold01386-abinit-gene-0.2, maker-scaffold11232-augustus-gene-0.4, maker-scaffold03211-snap-gene-0.31, g3966, g49742, maker-scaffold00081-augustus-gene-1.34, g23407, g46650, g3178, g66399, g30788,
g64376, maker-scaffold10113-augustus-gene-0.5, g59422, g47037, g74434, maker-scaffold07597-augustus-gene-0.15, g41287, g75224, maker-scaffold01846-snap-gene-0.46, maker-scaffold09425-augustus-gene-0.9, g46308, g39801, g28483, g17424, g2284, g631, augustus_masked-scaffold01341-abinit-gene-0.3, g66284, g2587, g48064, g9312, g22737, maker-scaffold15871-augustus-gene-0.7, g9406, g15107,
augustus_masked-scaffold07004-abinit-gene-0.3, augustus_masked-scaffold01213-abinit-gene-0.9, g50993, maker-scaffold04424-augustus-gene-0.15, snap_masked-scaffold01464-abinit-gene-0.15, g37886, augustus_masked-scaffold00369-abinit-gene-0.6, g7999, g60190, g28900, g5376, maker-scaffold18457-snap-gene-0.6, g32312, g48939, g65220, maker-scaffold01250-augustus-gene-0.31, maker-scaffold02559-augustus-gene-0.24, augustus_masked-scaffold02887-abinit-gene-0.6, g14922, g61787, g48359, maker-scaffold01833-augustus-gene-0.27, g17821, g6577, g65363,
g20834, maker-scaffold11197-augustus-gene-0.12, g60327, maker-scaffold07828-snap-gene-0.16, g2503, g77407, maker-scaffold10072-augustus-gene-0.5, g34823, g33899, g78561, g68609, g1311, g19301, maker-scaffold01628-augustus-gene-0.26, g41222, g67303, maker-scaffold01495-augustus-gene-0.34, g59677, augustus_masked-scaffold38574-abinit-gene-0.0, g59421, g17252, g64943, g16225, g50809, g9221,
g72153, g51217, maker-scaffold03519-augustus-gene-0.16, g42053, g26703, g72487, g12988, g19115, g47749, g52918, g2358, maker-scaffold00104-augustus-gene-1.41, g57301, g58381, g43096, maker-scaffold01415-augustus-gene-0.29, g32250, augustus_masked-scaffold00932-abinit-gene-0.16, g21575, g12826, g20514, augustus_masked-scaffold01898-abinit-gene-0.7, snap_masked-scaffold05266-abinit-gene-0.18, g73264, g29372,
g64101, maker-scaffold05166-augustus-gene-0.16, maker-scaffold08335-augustus-gene-0.10, g30673, augustus_masked-scaffold03202-abinit-gene-0.1, g71777, g21262, maker-scaffold10567-augustus-gene-0.5, maker-scaffold00159-augustus-gene-1.21, g28871, g19217, g18437, g71559, snap_masked-scaffold02142-abinit-gene-0.22, g49426, maker-scaffold00530-snap-gene-0.33, g70819, maker-scaffold08602-snap-gene-0.11, g13627, g79823, g43867, maker-scaffold01482-augustus-gene-0.24, g68921, g73035, g38857,
g63372, g8222, g72067, maker-scaffold04231-augustus-gene-0.29, g68463, g13798, snap_masked-scaffold06366-abinit-gene-0.11, g33271, g78889, g12851, g27981, g67888, g47714, g10759, g50736, maker-scaffold04724-snap-gene-0.20, g46078, g70039, g60552, g44111, maker-scaffold10810-augustus-gene-0.7, g30411, g46620, g47379, augustus_masked-scaffold03758-abinit-gene-0.4,
g74463, augustus_masked-scaffold04990-abinit-gene-0.2, augustus_masked-scaffold01035-abinit-gene-0.4, maker-scaffold24474-snap-gene-0.3, maker-scaffold04871-augustus-gene-0.13, g45702, g13589, g25382, g4316, g27657, g1235, g37522, augustus_masked-scaffold14254-abinit-gene-0.2, g79176, maker-scaffold01595-augustus-gene-0.20, maker-scaffold01939-augustus-gene-0.23, g55861, g11677, g7987, g41261, g51916, maker-scaffold00922-snap-gene-0.47, augustus_masked-scaffold02044-abinit-gene-0.8, g63371, g79854,
g63713, g62816, maker-scaffold00290-augustus-gene-0.44, g9896, g323, g80139, g49579, g55687, maker-scaffold17227-snap-gene-0.3, g37435, maker-scaffold01303-snap-gene-0.38, g19100, g61887, g48730, augustus_masked-scaffold04728-abinit-gene-0.7, g17964, maker-scaffold11651-snap-gene-0.9, maker-scaffold08289-snap-gene-0.13, augustus_masked-scaffold02141-abinit-gene-0.1, g37468, g46755, g36409, g46883, maker-scaffold00069-augustus-gene-1.64, g20784,
maker-scaffold12898-augustus-gene-0.7, g10124, g53983, g840, g25333, augustus_masked-scaffold05374-abinit-gene-0.0, g8601, maker-scaffold13640-augustus-gene-0.3, g52028, maker-scaffold04476-snap-gene-0.19, maker-scaffold04231-augustus-gene-0.27, g26157, g911, g34652, g10742, g37563, g15945, g61514, g67191, g78019, g51107, g28252, g34727, g67130, g30545,
g47582, g31763, g56520, g18847, g61343, g45233, maker-scaffold38417-snap-gene-0.3, g1649, g62288, g65565, maker-scaffold01342-augustus-gene-0.30, g4423, g22243, augustus_masked-scaffold19409-abinit-gene-0.1, g50952, g46166, g30746, snap_masked-scaffold01723-abinit-gene-0.19, g37503, g25435, augustus_masked-scaffold08426-abinit-gene-0.1, g74848, snap_masked-scaffold01898-abinit-gene-0.15, g43424, g66290,
g7705, maker-scaffold01254-augustus-gene-0.34, g11583, maker-scaffold02994-augustus-gene-0.11, g6155, g59316, g67396, g18063, augustus_masked-scaffold17642-abinit-gene-0.0, g66215, g34785, g37323, augustus_masked-scaffold02171-abinit-gene-0.1, snap_masked-scaffold05834-abinit-gene-0.16, g63394, snap_masked-scaffold19070-abinit-gene-0.1, g71637, g58891, g18772, g13349, g30561, g66252, g68232, g38641, g73659,
g11946, g14268, g6216, g54425, g55345, g31310, g60430, g36410, g6296, g45196, g57043, g25374, g18108, g58756, maker-scaffold04344-augustus-gene-0.10, snap_masked-scaffold23102-abinit-gene-0.1, g50240, g11317, g4892, g22399, g22905, g65401, g43649, g58651, g7989,
g41197, g8475, g36055, maker-scaffold06588-snap-gene-0.15, g64588, g37860, g17425, g63916, maker-scaffold28713-snap-gene-0.2, g8731, g55009, g25309, maker-scaffold00811-snap-gene-0.43, g20894, g24060, maker-scaffold07965-snap-gene-0.5, augustus_masked-scaffold02066-abinit-gene-0.5, maker-scaffold00936-augustus-gene-0.37, maker-scaffold00683-snap-gene-0.41, g50737
